Pyridoxal 5'-phosphate biosynthesis in Ophiocordyceps camponoti-rufipedis

Class: Cofactor biosynthesis. Proteins placed by automatic annotation (unreviewed entries).

Member: pyridoxal 5'-phosphate synthase (glutamine hydrolyzing) (EC 4.3.3.6). Genes: CDD80_1386 (A0A2C5Z9Z4)
  aldehydo-D-ribose 5-phosphate + D-glyceraldehyde 3-phosphate + L-glutamine = pyridoxal 5'-phosphate + L-glutamate + phosphate + 3 H2O + H(+) [RHEA:31507]
